Pathway: Non-homologous end-joining - Arachis hypogaea (peanut)
KEGG pathway ahf03450
Organism: Arachis hypogaea (peanut) (Eukaryotes > Plants > Eudicots > Pea family)
Genes are placed on KEGG's reference pathway by orthology. The organism may not use every step.
Class: Genetic Information Processing > Replication and repair

[Genes]
- 112750080: DNA polymerase lambda [K03512; EC 2.7.7.7, 4.2.99.-]
- 112801052: DNA polymerase lambda [K03512; EC 2.7.7.7, 4.2.99.-]
- 112741910: DNA ligase 4 [K10777; EC 6.5.1.1]
- 112796628: DNA ligase 4 [K10777; EC 6.5.1.1]
- 114927419: DNA ligase 4 [K10777; EC 6.5.1.1]
- 112707345: double-strand break repair protein MRE11 [K10865]
- 112771826: double-strand break repair protein MRE11 [K10865]
- 112740969: DNA repair protein RAD50 isoform X1 [K10866; EC 3.6.-.-]
- 112795684: DNA repair protein RAD50 isoform X1 [K10866; EC 3.6.-.-]
- 112711256: DNA repair protein XRCC4 [K10886]
